One subsystem of EMBL GEMs Leptospira kmetyi serovar Malaysia str Bejo Iso9, a genome-scale metabolic model of Leptospira kmetyi serovar Malaysia str Bejo Iso9: 3 reactions and 6 genes.
The model file names no subsystems; reactions are grouped by the subsystem or pathway that their identifiers have in BiGG, VMH, KEGG or MetaCyc, so a group may be only a fragment of its pathway.

1. Fumarate reductase / succinate dehydrogenase (irreversible) (periplasmic, membrane potential dissipating)
   Menaquinone 8 [cytosol] + Succinate [cytosol] + 2 H+ [periplasm] → Fumarate [cytosol] + 2 H+ [cytosol] + Menaquinol 8 [cytosol]
   Genes: WP_010574591.1 and WP_010574592.1 and WP_010574593.1

2. Glycerol-3-phosphate dehydrogenase (FAD), EC 1.1.99.5
   Flavin adenine dinucleotide oxidized + Glycerol 3-phosphate → Dihydroxyacetone phosphate + Flavin adenine dinucleotide reduced  (cytosol)
   Genes: WP_010574707.1 or WP_040912863.1

3. Gamma-hydroxybutyrate dehydrogenase (NADPH), EC 1.1.1.-, 1.1.1.
   H+ + Nicotinamide adenine dinucleotide phosphate - reduced + Succinic semialdehyde ⇌ Gamma-hydroxybutyrate + Nicotinamide adenine dinucleotide phosphate  (cytosol)
   Genes: WP_010574960.1

Subsystem: Central Metabolism